AGORA2 Mogibacterium timidum ATCC 33093: Transport, extracellular
Organism: Mogibacterium timidum ATCC 33093
100 reactions and 39 genes.
Reactions are grouped by the subsystem they have in other AGORA2 strains.

1. 2-Demethylmenaquinone 8 uptake via ABC transporter (2DMMQ8abc)
   2-Demethylmenaquinone 8 [extracellular] + ATP [cytoplasm] + Water [cytoplasm] → 2-Demethylmenaquinone 8 [cytoplasm] + ADP [cytoplasm] + proton [cytoplasm] + hydrogenphosphate [cytoplasm]

2. 4-aminobenzoic acid transport via proton symport (4ABZt2)
   4-Aminobenzoate [extracellular] + proton [extracellular] → 4-Aminobenzoate [cytoplasm] + proton [cytoplasm]

3. acetate transporter (ACtr)
   Acetate [extracellular] ⇌ Acetate [cytoplasm]

4. L-alanyl-L-aspartate transport via ABC system (ALAASPabc)
   L-alanyl-L-aspartate [extracellular] + ATP [cytoplasm] + Water [cytoplasm] → ADP [cytoplasm] + L-alanyl-L-aspartate [cytoplasm] + proton [cytoplasm] + hydrogenphosphate [cytoplasm]
   Genes: g.212219.CDS.833 or g.212219.CDS.855

5. L-alanyl-L-glutamine transport via ABC system (ALAGLNabc)
   L-alanyl-L-glutamine [extracellular] + ATP [cytoplasm] + Water [cytoplasm] → ADP [cytoplasm] + L-alanyl-L-glutamine [cytoplasm] + proton [cytoplasm] + hydrogenphosphate [cytoplasm]
   Genes: g.212219.CDS.833 or g.212219.CDS.855

6. L-alanyl-L-glutamate transport via ABC system (ALAGLUabc)
   L-alanyl-L-glutamate [extracellular] + ATP [cytoplasm] + Water [cytoplasm] → ADP [cytoplasm] + L-alanyl-L-glutamate [cytoplasm] + proton [cytoplasm] + hydrogenphosphate [cytoplasm]
   Genes: g.212219.CDS.833 or g.212219.CDS.855

7. L-alanylglycine transport via ABC system (ALAGLYabc)
   L-alanylglycine [extracellular] + ATP [cytoplasm] + Water [cytoplasm] → ADP [cytoplasm] + L-alanylglycine [cytoplasm] + proton [cytoplasm] + hydrogenphosphate [cytoplasm]
   Genes: g.212219.CDS.833 or g.212219.CDS.855

8. L-alanyl-L-histidine transport via ABC system (ALAHISabc)
   L-alanyl-L-histidine [extracellular] + ATP [cytoplasm] + Water [cytoplasm] → ADP [cytoplasm] + L-alanyl-L-histidine [cytoplasm] + proton [cytoplasm] + hydrogenphosphate [cytoplasm]
   Genes: g.212219.CDS.833 or g.212219.CDS.855

9. L-alanyl-L-leucine transport via ABC system (ALALEUabc)
   L-alanyl-L-leucine [extracellular] + ATP [cytoplasm] + Water [cytoplasm] → ADP [cytoplasm] + L-alanyl-L-leucine [cytoplasm] + proton [cytoplasm] + hydrogenphosphate [cytoplasm]
   Genes: g.212219.CDS.833 or g.212219.CDS.855

10. L-alanyl-L-threonine transport via ABC system (ALATHRabc)
   L-alanyl-L-threonine [extracellular] + ATP [cytoplasm] + Water [cytoplasm] → ADP [cytoplasm] + L-alanyl-L-threonine [cytoplasm] + proton [cytoplasm] + hydrogenphosphate [cytoplasm]
   Genes: g.212219.CDS.833 or g.212219.CDS.855

11. L-Alanine Reversible Transport via Proton Symport (ALAt2r)
   L-alanine [extracellular] + proton [extracellular] ⇌ L-alanine [cytoplasm] + proton [cytoplasm]

12. Allatoin transport in via proton symport (ALLTNt2r)
   Allantoin [extracellular] + proton [extracellular] ⇌ Allantoin [cytoplasm] + proton [cytoplasm]
   Genes: g.212219.CDS.149 or g.212219.CDS.620

13. L arginine transport in via proton symport (ARGt2)
   L-arginine [extracellular] + proton [extracellular] → L-arginine [cytoplasm] + proton [cytoplasm]

14. arsenobetaine transport in via proton symport (ARSENBt2)
   Arsenobetaine [extracellular] + proton [extracellular] ⇌ Arsenobetaine [cytoplasm] + proton [cytoplasm]
   Genes: g.212219.CDS.199

15. arsenite transport via diffusion (ASO3t)
   arsenite [extracellular] ⇌ arsenite [cytoplasm]
   Genes: g.212219.CDS.646 or g.212219.CDS.439

16. Arsenate transport via permease (ASO4t)
   arsenate [extracellular] ⇌ arsenate [cytoplasm]
   Genes: g.212219.CDS.646 or g.212219.CDS.439

17. L-aspartate reversible transport via proton symport (ASPt2r)
   L-aspartate [extracellular] + proton [extracellular] ⇌ L-aspartate [cytoplasm] + proton [cytoplasm]

18. Calcium transport via proton antiport, irreversible (CAt4i)
   calcium(2+) [extracellular] + proton [cytoplasm] → calcium(2+) [cytoplasm] + proton [extracellular]

19. cadmium transport out via ABC system (CD2abc1), EC 3.6.3.3, 3.6.3.46
   ATP [cytoplasm] + Cadmium [cytoplasm] + Water [cytoplasm] → ADP [cytoplasm] + Cadmium [extracellular] + proton [cytoplasm] + hydrogenphosphate [cytoplasm]
   Genes: g.212219.CDS.487 or g.212219.CDS.635 or g.212219.CDS.1464

20. L-cysteinylglycine transport via ABC system (CGLYabc)
   ATP [cytoplasm] + L-cysteinylglycine [extracellular] + Water [cytoplasm] → ADP [cytoplasm] + L-cysteinylglycine [cytoplasm] + proton [cytoplasm] + hydrogenphosphate [cytoplasm]
   Genes: g.212219.CDS.833 or g.212219.CDS.855

21. CO2 Transporter via Diffusion (CO2t)
   Carbon dioxide [extracellular] ⇌ Carbon dioxide [cytoplasm]

22. cobalt transport in/out via permease (no H+) (COBALTt5)
   Co2+ [cytoplasm] ⇌ Co2+ [extracellular]

23. chromate transport out via proton antiport (CRO4t3)
   chromate [cytoplasm] + proton [extracellular] ⇌ chromate [extracellular] + proton [cytoplasm]
   Genes: g.212219.CDS.626 or g.212219.CDS.670

24. cytosine transport inout via proton symporter (CSNt6)
   cytosine [extracellular] + proton [extracellular] ⇌ cytosine [cytoplasm] + proton [cytoplasm]
   Genes: g.212219.CDS.149 or g.212219.CDS.620

25. Cytidine Transport in via Sodium Symport (CYTDt4)
   Cytidine [extracellular] + Sodium [extracellular] → Cytidine [cytoplasm] + Sodium [cytoplasm]

26. dpcoa[c] transporter (DPCOAti)
   Dephospho-CoA [extracellular] + 2 proton [extracellular] → Dephospho-CoA [cytoplasm] + 2 proton [cytoplasm]

27. iron (II) transport via ABC system (FE2abc)
   ATP [cytoplasm] + Fe2+ [extracellular] + Water [cytoplasm] → ADP [cytoplasm] + Fe2+ [cytoplasm] + proton [cytoplasm] + hydrogenphosphate [cytoplasm]
   Genes: g.212219.CDS.1200

28. iron (III) transport via ABC system (FE3abc), EC 3.6.3.30
   ATP [cytoplasm] + Fe3+ [extracellular] + Water [cytoplasm] → ADP [cytoplasm] + Fe3+ [cytoplasm] + proton [cytoplasm] + hydrogenphosphate [cytoplasm]

29. Folate Transport via Proton Symport (FOLt)
   Folate [extracellular] + proton [extracellular] ⇌ Folate [cytoplasm] + proton [cytoplasm]

30. formate transport via diffusion (FORt)
   Formate [extracellular] ⇌ Formate [cytoplasm]

31. L-glutamine transport via ABC system (GLNabc), EC 3.6.3.21
   ATP [cytoplasm] + L-glutamine [extracellular] + Water [cytoplasm] → ADP [cytoplasm] + L-glutamine [cytoplasm] + proton [cytoplasm] + hydrogenphosphate [cytoplasm]
   Genes: g.212219.CDS.419 and g.212219.CDS.390 and unknown gene

32. 4-aminobutyrate/glutamate antiport (GLUABUTt7)
   4-Aminobutanoate [cytoplasm] + L-glutamate [extracellular] ⇌ 4-Aminobutanoate [extracellular] + L-glutamate [cytoplasm]
   Genes: g.212219.CDS.21

33. Glycyl-L-asparagine transport via ABC system (GLYASNabc)
   ATP [cytoplasm] + Glycyl-L-asparagine [extracellular] + Water [cytoplasm] → ADP [cytoplasm] + Glycyl-L-asparagine [cytoplasm] + proton [cytoplasm] + hydrogenphosphate [cytoplasm]
   Genes: g.212219.CDS.833 or g.212219.CDS.855

34. Glycyl-L-aspartate transport via ABC system (GLYASPabc)
   ATP [cytoplasm] + Glycyl-L-aspartate [extracellular] + Water [cytoplasm] → ADP [cytoplasm] + Glycyl-L-aspartate [cytoplasm] + proton [cytoplasm] + hydrogenphosphate [cytoplasm]
   Genes: g.212219.CDS.833 or g.212219.CDS.855

35. Glycine betaine transport via proton symport, reversible (GLYBt2r)
   glycine betaine [extracellular] + proton [extracellular] ⇌ glycine betaine [cytoplasm] + proton [cytoplasm]
   Genes: g.212219.CDS.199

36. Gly-Cys ABC transporter (GLYCYSabc)
   ATP [cytoplasm] + Gly-Cys [extracellular] + Water [cytoplasm] → ADP [cytoplasm] + Gly-Cys [cytoplasm] + proton [cytoplasm] + hydrogenphosphate [cytoplasm]
   Genes: g.212219.CDS.833 or g.212219.CDS.855

37. Glycerol Transport via Channel (GLYCt)
   Glycerol [cytoplasm] ⇌ Glycerol [extracellular]

38. Glycyl-L-glutamine transport via ABC system (GLYGLNabc)
   ATP [cytoplasm] + Glycyl-L-glutamine [extracellular] + Water [cytoplasm] → ADP [cytoplasm] + Glycyl-L-glutamine [cytoplasm] + proton [cytoplasm] + hydrogenphosphate [cytoplasm]
   Genes: g.212219.CDS.833 or g.212219.CDS.855

39. Glycyl-L-glutamate transport via ABC system (GLYGLUabc)
   ATP [cytoplasm] + Glycyl-L-glutamate [extracellular] + Water [cytoplasm] → ADP [cytoplasm] + Glycyl-L-glutamate [cytoplasm] + proton [cytoplasm] + hydrogenphosphate [cytoplasm]
   Genes: g.212219.CDS.833 or g.212219.CDS.855

40. Transport of Glycylleucine by the Apical Pept1 Amino Acid Transporters (GLYLEUPEPT1tc)
   Glycylleucine [extracellular] + proton [extracellular] → Glycylleucine [cytoplasm] + proton [cytoplasm]
   Genes: g.212219.CDS.833 or g.212219.CDS.855

41. Glycyl-L-methionine transport via ABC system (GLYMETabc)
   ATP [cytoplasm] + Glycyl-L-methionine [extracellular] + Water [cytoplasm] → ADP [cytoplasm] + Glycyl-L-methionine [cytoplasm] + proton [cytoplasm] + hydrogenphosphate [cytoplasm]
   Genes: g.212219.CDS.833 or g.212219.CDS.855

42. Glycyl-L-phenylalanine transport via ABC system (GLYPHEabc)
   ATP [cytoplasm] + Glycylphenylalanine [extracellular] + Water [cytoplasm] → ADP [cytoplasm] + Glycylphenylalanine [cytoplasm] + proton [cytoplasm] + hydrogenphosphate [cytoplasm]
   Genes: g.212219.CDS.833 or g.212219.CDS.855

43. Glycyl-L-proline transport via ABC system (GLYPROabc)
   ATP [cytoplasm] + Glycylproline [extracellular] + Water [cytoplasm] → ADP [cytoplasm] + Glycylproline [cytoplasm] + proton [cytoplasm] + hydrogenphosphate [cytoplasm]
   Genes: g.212219.CDS.833 or g.212219.CDS.855

44. Glycyl-L-tyrosine transport via ABC system (GLYTYRabc)
   ATP [cytoplasm] + Glycyl-L-tyrosine [extracellular] + Water [cytoplasm] → ADP [cytoplasm] + Glycyl-L-tyrosine [cytoplasm] + proton [cytoplasm] + hydrogenphosphate [cytoplasm]
   Genes: g.212219.CDS.833 or g.212219.CDS.855

45. glycine reversible transport via sodium symport (GLYt4r)
   Glycine [extracellular] + Sodium [extracellular] ⇌ Glycine [cytoplasm] + Sodium [cytoplasm]
   Genes: g.212219.CDS.903

46. guanosine transport in via proton symport (GSNt2)
   Guanosine [extracellular] + proton [extracellular] → Guanosine [cytoplasm] + proton [cytoplasm]

47. oxidized glutathione irreversible uniport (GTHOXti3)
   Oxidized glutathione [extracellular] → Oxidized glutathione [cytoplasm]

48. Nucleoside transport (GTP) (GTPt)
   GTP [extracellular] ⇌ GTP [cytoplasm]

49. guanine transport in via proton symport (GUAt2)
   Guanine [extracellular] + proton [extracellular] → Guanine [cytoplasm] + proton [cytoplasm]

50. H2O Transport via Diffusion (H2Ot)
   Water [extracellular] ⇌ Water [cytoplasm]

51. Heme transport via ABC system (HEMEti), EC 3.6.3.41
   ATP [cytoplasm] + Water [cytoplasm] + Protoheme [extracellular] → ADP [cytoplasm] + proton [cytoplasm] + Protoheme [cytoplasm] + hydrogenphosphate [cytoplasm]

52. Mercury (Hg+2) ABC transporter (HG2abc)
   ATP [cytoplasm] + Water [cytoplasm] + Hg2+ [cytoplasm] → ADP [cytoplasm] + proton [cytoplasm] + Hg2+ [extracellular] + hydrogenphosphate [cytoplasm]
   Genes: g.212219.CDS.1464 or g.212219.CDS.635 or g.212219.CDS.487

53. L-histidine reversible transport via proton symport (HISt2r)
   proton [extracellular] + L-histidine [extracellular] ⇌ proton [cytoplasm] + L-histidine [cytoplasm]

54. Hypoxanthine transport irreversible (HYXNti)
   Hypoxanthine [extracellular] → Hypoxanthine [cytoplasm]
   Genes: g.212219.CDS.388

55. L-isoleucine transport via ABC system (ILEabc)
   ATP [cytoplasm] + Water [cytoplasm] + L-isoleucine [extracellular] → ADP [cytoplasm] + proton [cytoplasm] + L-isoleucine [cytoplasm] + hydrogenphosphate [cytoplasm]
   Genes: g.212219.CDS.625

56. L-isoleucine reversible transport via proton symport (ILEt2r)
   proton [extracellular] + L-isoleucine [extracellular] ⇌ proton [cytoplasm] + L-isoleucine [cytoplasm]
   Genes: g.212219.CDS.46

57. L-leucine transport via ABC system (LEUabc)
   ATP [cytoplasm] + Water [cytoplasm] + L-leucine [extracellular] → ADP [cytoplasm] + proton [cytoplasm] + L-leucine [cytoplasm] + hydrogenphosphate [cytoplasm]
   Genes: g.212219.CDS.625

58. L-leucine reversible transport via proton symport (LEUt2r)
   proton [extracellular] + L-leucine [extracellular] ⇌ proton [cytoplasm] + L-leucine [cytoplasm]
   Genes: g.212219.CDS.46

59. L-lysine reversible transport via proton symport (LYSt2r)
   proton [extracellular] + L-lysine [extracellular] ⇌ proton [cytoplasm] + L-lysine [cytoplasm]

60. L-Lactate Reversible Transport via Proton Symport (L_LACt2r)
   proton [extracellular] + L-lactate [extracellular] ⇌ proton [cytoplasm] + L-lactate [cytoplasm]
   Genes: g.212219.CDS.273

61. L-methionyl-L-alanine transport via ABC system (METALAabc)
   ATP [cytoplasm] + Water [cytoplasm] + L-methionyl-L-alanine [extracellular] → ADP [cytoplasm] + proton [cytoplasm] + L-methionyl-L-alanine [cytoplasm] + hydrogenphosphate [cytoplasm]
   Genes: g.212219.CDS.833 or g.212219.CDS.855

62. L-methionine reversible transport via proton symport (METt2r)
   proton [extracellular] + L-methionine [extracellular] ⇌ proton [cytoplasm] + L-methionine [cytoplasm]

63. magnesium transport via ABC system (MG2abc), EC 3.6.3.2
   ATP [cytoplasm] + Water [cytoplasm] + magnesium [extracellular] → ADP [cytoplasm] + proton [cytoplasm] + magnesium [cytoplasm] + hydrogenphosphate [cytoplasm]

64. Menaquinone Secretion/ Uptake (Menaquinone 8) (MK8t)
   Menaquinone 8 [cytoplasm] ⇌ Menaquinone 8 [extracellular]

65. manganese transport in via proton symport (MNt2)
   proton [extracellular] + Mn2+ [extracellular] → proton [cytoplasm] + Mn2+ [cytoplasm]

66. Uptake of Nicotinic Acid (NACUP)
   Nicotinate [extracellular] → Nicotinate [cytoplasm]

67. Sodium Proton Antiporter (H:Na Is 1:1) (NAt3_1)
   proton [extracellular] + Sodium [cytoplasm] ⇌ proton [cytoplasm] + Sodium [extracellular]
   Genes: g.212219.CDS.1299 or ((g.212219.CDS.333 or g.212219.CDS.174) and g.212219.CDS.1299)

68. Transport of Ammonium ion (NH4tb), EC 3.2.1.18
   Ammonium [extracellular] ⇌ Ammonium [cytoplasm]

69. O2 Transport (Diffusion) (O2t)
   O2 [extracellular] ⇌ O2 [cytoplasm]

70. Octadecanoate transport via proton symport (OCDCAt2)
   proton [extracellular] + octadecanoate (n-C18:0) [extracellular] → proton [cytoplasm] + octadecanoate (n-C18:0) [cytoplasm]

71. phenylacetate transport in via proton symporter (PACt2r)
   proton [extracellular] + phenylacetate [extracellular] ⇌ proton [cytoplasm] + phenylacetate [cytoplasm]

72. Lead (Pb+2) ABC transporter (PBt)
   ATP [cytoplasm] + Water [cytoplasm] + Lead [cytoplasm] → ADP [cytoplasm] + proton [cytoplasm] + Lead [extracellular] + hydrogenphosphate [cytoplasm]
   Genes: g.212219.CDS.1464 or g.212219.CDS.635 or g.212219.CDS.487

73. L-phenylalanine reversible transport via proton symport (PHEt2r)
   proton [extracellular] + L-phenylalanine [extracellular] ⇌ proton [cytoplasm] + L-phenylalanine [cytoplasm]

74. PIt7ir
   3 Sodium [extracellular] + hydrogenphosphate [extracellular] → 3 Sodium [cytoplasm] + hydrogenphosphate [cytoplasm]
   Genes: g.212219.CDS.497

75. Pantothenate transport via ECF transporter (PNTOabc)
   ATP [cytoplasm] + Water [cytoplasm] + (R)-Pantothenate [extracellular] → ADP [cytoplasm] + proton [cytoplasm] + hydrogenphosphate [cytoplasm] + (R)-Pantothenate [cytoplasm]

76. L-Proline Reversible Transport via Proton Symport (PROt2r)
   proton [extracellular] + L-proline [extracellular] ⇌ proton [cytoplasm] + L-proline [cytoplasm]

77. Putrescine-ABC transport (PTRCabc), EC 3.6.3.31
   ATP [cytoplasm] + Water [cytoplasm] + Putrescine [extracellular] → ADP [cytoplasm] + proton [cytoplasm] + hydrogenphosphate [cytoplasm] + Putrescine [cytoplasm]
   Genes: unknown gene and g.212219.CDS.559 and g.212219.CDS.62 and g.212219.CDS.175 and g.212219.CDS.320 and unknown genes

78. Pyridoxamine transport via ECF transporter (PYDAMabc)
   ATP [cytoplasm] + Water [cytoplasm] + Pyridoxamine [extracellular] → ADP [cytoplasm] + proton [cytoplasm] + hydrogenphosphate [cytoplasm] + Pyridoxamine [cytoplasm]

79. Pyridoxine transport via ECF transporter (PYDXNabc)
   ATP [cytoplasm] + Water [cytoplasm] + Pyridoxine [extracellular] → ADP [cytoplasm] + proton [cytoplasm] + hydrogenphosphate [cytoplasm] + Pyridoxine [cytoplasm]

80. Transport of Pyridoxal (PYDXtr)
   Pyridoxal [extracellular] ⇌ Pyridoxal [cytoplasm]

81. Ubiquinone-8 uptake via ABC transporter (Q8abc)
   ATP [cytoplasm] + Water [cytoplasm] + Ubiquinone-8 [extracellular] → ADP [cytoplasm] + proton [cytoplasm] + hydrogenphosphate [cytoplasm] + Ubiquinone-8 [cytoplasm]

82. riboflavin transport in via proton symport reversible (RIBFLVt2r)
   proton [extracellular] + Riboflavin [extracellular] ⇌ proton [cytoplasm] + Riboflavin [cytoplasm]

83. L-serine reversible transport via proton symport (SERt2r)
   proton [extracellular] + L-serine [extracellular] ⇌ proton [cytoplasm] + L-serine [cytoplasm]

84. Siroheme transport via ABC system (SHEMEabc)
   ATP [cytoplasm] + Water [cytoplasm] + Siroheme [extracellular] → ADP [cytoplasm] + proton [cytoplasm] + hydrogenphosphate [cytoplasm] + Siroheme [cytoplasm]

85. sulfate transport in via proton symport (SO4t2)
   proton [extracellular] + sulfate [extracellular] ⇌ proton [cytoplasm] + sulfate [cytoplasm]
   Genes: g.212219.CDS.434

86. spermidine transport via ABC system (SPMDabc), EC 3.6.3.31
   ATP [cytoplasm] + Water [cytoplasm] + Spermidine [extracellular] → ADP [cytoplasm] + proton [cytoplasm] + hydrogenphosphate [cytoplasm] + Spermidine [cytoplasm]
   Genes: g.212219.CDS.559 and g.212219.CDS.62 and g.212219.CDS.175 and unknown genes and g.212219.CDS.320

87. succinate transport via proton symport (SUCCt2r)
   proton [extracellular] + Succinate [extracellular] ⇌ proton [cytoplasm] + Succinate [cytoplasm]

88. Thymidine Transport in via Proton Symport Reversible (THMDt2r)
   proton [extracellular] + Thymidine [extracellular] ⇌ proton [cytoplasm] + Thymidine [cytoplasm]

89. Thiamine Transport in via Proton Antiport (THMt3)
   proton [cytoplasm] + Thiamin [extracellular] ⇌ proton [extracellular] + Thiamin [cytoplasm]
   Genes: g.212219.CDS.620 or g.212219.CDS.149

90. L-tryptophan reversible transport via proton symport (TRPt2r)
   proton [extracellular] + L-tryptophan [extracellular] ⇌ proton [cytoplasm] + L-tryptophan [cytoplasm]

91. L-tyrosine reversible transport via proton symport (TYRt2r)
   proton [extracellular] + L-tyrosine [extracellular] ⇌ proton [cytoplasm] + L-tyrosine [cytoplasm]

92. uracil transport in via proton symport reversible (URAt2r)
   proton [extracellular] + uracil [extracellular] ⇌ proton [cytoplasm] + uracil [cytoplasm]
   Genes: g.212219.CDS.149 or g.212219.CDS.620 or g.212219.CDS.1120

93. L-valine transport via ABC system (VALabc)
   ATP [cytoplasm] + Water [cytoplasm] + L-valine [extracellular] → ADP [cytoplasm] + proton [cytoplasm] + hydrogenphosphate [cytoplasm] + L-valine [cytoplasm]
   Genes: g.212219.CDS.625

94. L-valine reversible transport via proton symport (VALt2r)
   proton [extracellular] + L-valine [extracellular] ⇌ proton [cytoplasm] + L-valine [cytoplasm]
   Genes: g.212219.CDS.46

95. zinc transport via ABC system (ZNabc), EC 3.6.3.5
   ATP [cytoplasm] + Water [cytoplasm] + Zinc [extracellular] → ADP [cytoplasm] + proton [cytoplasm] + hydrogenphosphate [cytoplasm] + Zinc [cytoplasm]
   Genes: g.212219.CDS.128 and (g.212219.CDS.215 or g.212219.CDS.268) and g.212219.CDS.306

96. Major Facilitator(MFS) TCDB:2.A.1.14.6 (r2137)
   Chloride [extracellular] ⇌ Chloride [cytoplasm]
   Genes: g.212219.CDS.406

97. Copper transport via ABC system (Cuabc), EC 3.6.3.4
   ATP [cytoplasm] + Cu2+ [extracellular] + Water [cytoplasm] → ADP [cytoplasm] + Cu2+ [cytoplasm] + proton [cytoplasm] + hydrogenphosphate [cytoplasm]
   Genes: g.212219.CDS.1464 or g.212219.CDS.635 or g.212219.CDS.487

98. Copper export via ATPase (Cut1), EC 3.6.3, 3.6.3.4
   ATP [cytoplasm] + Cu2+ [cytoplasm] + Water [cytoplasm] → ADP [cytoplasm] + Cu2+ [extracellular] + proton [cytoplasm] + hydrogenphosphate [cytoplasm]
   Genes: g.212219.CDS.1464 or g.212219.CDS.487 or g.212219.CDS.635

99. potassium transport via uniport reversible (facilitated diffusion) (Kt1r)
   potassium [extracellular] ⇌ potassium [cytoplasm]

100. potassium proton antiporter irreversible (Kt3)
   proton [extracellular] + potassium [cytoplasm] → proton [cytoplasm] + potassium [extracellular]
   Genes: g.212219.CDS.1285 or g.212219.CDS.1368 or g.212219.CDS.1502